Tnpo1
Organism: Rattus norvegicus (translated from human by orthology)
Modification: phosphorylation
Evidence: text mining, prediction, high-throughput screens or automatic expansion of pathway diagrams; not curated as such by hand; the effect may be indirect

Proteins and sites reported downstream:
Akt1: Ser473 [Sparser; PMID 19844585]